One subsystem of EMBL GEMs Alicyclobacillus mali NBRC 102425, a genome-scale metabolic model of Alicyclobacillus mali NBRC 102425: 101 reactions and 90 genes.
The model file names no subsystems; reactions are grouped by the subsystem or pathway that their identifiers have in BiGG, VMH, KEGG or MetaCyc, so a group may be only a fragment of its pathway.

- Chorismate + L-Glutamine → 4-amino-4-deoxychorismate + L-Glutamate in the cytosol. 4-amino-4-deoxychorismate synthase (EC 2.6.1.85), encoded by WP_067848429.1.
- 4-amino-4-deoxychorismate → 4-Aminobenzoate + H+ + Pyruvate in the cytosol. 4-aminobenzoate synthase (EC 4.1.3.38), encoded by WP_067848429.1 or WP_067849577.1.
- 4-Aminobenzoate + 6-hydroxymethyl-dihydropterin pyrophosphate → Dihydropteroate + Diphosphate in the cytosol. Dihydropteroate synthase (EC 2.5.1.15), encoded by WP_067850148.1.
- ATP + Dihydropteroate + L-Glutamate → ADP + 7,8-Dihydrofolate + H+ + Phosphate in the cytosol. Dihydrofolate synthase (EC 6.3.2.17), encoded by WP_067848271.1.
- 7,8-Dihydrofolate + H+ + Nicotinamide adenine dinucleotide phosphate - reduced ⇌ Nicotinamide adenine dinucleotide phosphate + 5,6,7,8-Tetrahydrofolate in the cytosol. Dihydrofolate reductase (EC 1.5.1.3), no gene assigned.
- Glyceraldehyde 3-phosphate + H+ + Pyruvate → CO2 + 1-deoxy-D-xylulose 5-phosphate in the cytosol. 1-deoxy-D-xylulose 5-phosphate synthase (EC 2.2.1.7), encoded by WP_067847050.1.
- 1-deoxy-D-xylulose 5-phosphate + H+ + Nicotinamide adenine dinucleotide phosphate - reduced → 2-C-methyl-D-erythritol 4-phosphate + Nicotinamide adenine dinucleotide phosphate in the cytosol. 1-deoxy-D-xylulose reductoisomerase (EC 1.1.1.267), encoded by WP_067848620.1.
- 2-C-methyl-D-erythritol 4-phosphate + CTP + H+ → 4-(cytidine 5'-diphospho)-2-C-methyl-D-erythritol + Diphosphate in the cytosol. 2-C-methyl-D-erythritol 4-phosphate cytidylyltransferase (EC 2.7.7.60), encoded by WP_067846899.1.
- 4-(cytidine 5'-diphospho)-2-C-methyl-D-erythritol + ATP → 2-phospho-4-(cytidine 5'-diphospho)-2-C-methyl-D-erythritol + ADP + H+ in the cytosol. 4-(cytidine 5'-diphospho)-2-C-methyl-D-erythritol kinase (EC 2.7.1.148), encoded by WP_067850097.1.
- 2-phospho-4-(cytidine 5'-diphospho)-2-C-methyl-D-erythritol → 2-C-methyl-D-erythritol 2,4-cyclodiphosphate + CMP in the cytosol. 2-C-methyl-D-erythritol 2,4-cyclodiphosphate synthase (EC 4.6.1.12), encoded by WP_067846578.1.
- 2-C-methyl-D-erythritol 2,4-cyclodiphosphate + Nicotinamide adenine dinucleotide - reduced → 1-hydroxy-2-methyl-2-(E)-butenyl 4-diphosphate + H2O + Nicotinamide adenine dinucleotide in the cytosol. 2C-methyl-D-erythritol 2,4 cyclodiphosphate dehydratase, encoded by WP_067847882.1.
- H+ + 1-hydroxy-2-methyl-2-(E)-butenyl 4-diphosphate + Nicotinamide adenine dinucleotide - reduced → Dimethylallyl diphosphate + H2O + Nicotinamide adenine dinucleotide in the cytosol. 1-hydroxy-2-methyl-2-(E)-butenyl 4-diphosphate reductase (dmpp) (EC 1.17.1.2), encoded by WP_067849731.1 or WP_067851426.1.
- Dimethylallyl diphosphate + Isopentenyl diphosphate → Geranyl diphosphate + Diphosphate in the cytosol. Dimethylallyltranstransferase (EC 2.5.1.1), encoded by WP_067846805.1 or WP_067848144.1.
- Geranyl diphosphate + Isopentenyl diphosphate → Farnesyl diphosphate + Diphosphate in the cytosol. Geranyltranstransferase (EC 2.5.1.10), encoded by WP_067847064.1 or WP_067848144.1.
- Farnesyl diphosphate + 5 Isopentenyl diphosphate → All-trans-Octaprenyl diphosphate + 5 Diphosphate in the cytosol. Octaprenyl pyrophosphate synthase (EC 2.5.1.90), no gene assigned.
- 1,4-Dihydroxy-2-naphthoate + All-trans-Octaprenyl diphosphate → 2-Demethylmenaquinone 8 + CO2 + H+ + Diphosphate in the cytosol. 1,4-dihydroxy-2-naphthoate octaprenyltransferase, no gene assigned.
- 4-Hydroxybenzoate + All-trans-Octaprenyl diphosphate → 3-Octaprenyl-4-hydroxybenzoate + Diphosphate in the cytosol. Hydroxybenzoate octaprenyltransferase (EC 2.5.1.39), no gene assigned.
- 3-Octaprenyl-4-hydroxybenzoate + H+ → 2-Octaprenylphenol + CO2 in the cytosol. Octaprenyl-hydroxybenzoate decarboxylase (EC 4.1.1.98), encoded by WP_067848851.1 or WP_067848854.1 or (WP_067848851.1 and WP_067848854.1).
- 2-Octaprenylphenol + 0.5 O2 → 2-Octaprenyl-6-hydroxyphenol in the cytosol. 2-Octaprenylphenol hydroxylase, encoded by WP_067846164.1.
- Isopentenyl diphosphate ⇌ Dimethylallyl diphosphate in the cytosol. Isopentenyl-diphosphate D-isomerase (EC 5.3.3.2), encoded by WP_067847241.1.
- H+ + 1-hydroxy-2-methyl-2-(E)-butenyl 4-diphosphate + Nicotinamide adenine dinucleotide - reduced → H2O + Isopentenyl diphosphate + Nicotinamide adenine dinucleotide in the cytosol. 1-hydroxy-2-methyl-2-(E)-butenyl 4-diphosphate reductase (ipdp) (EC 1.17.1.2), encoded by WP_067849731.1 or WP_067851426.1.
- 1-deoxy-D-xylulose 5-phosphate + Nicotinamide adenine dinucleotide + O-Phospho-4-hydroxy-L-threonine → CO2 + H+ + 2 H2O + Nicotinamide adenine dinucleotide - reduced + Pyridoxine 5'-phosphate + Phosphate in the cytosol. Pyridoxine 5'-phosphate synthase, no gene assigned.
- O2 + Pyridoxine 5'-phosphate → Hydrogen peroxide + Pyridoxal 5'-phosphate in the cytosol. Pyridoxine 5'-phosphate oxidase (EC 1.4.3.5), encoded by WP_067850589.1.
- D-Alanine + Pyridoxal 5'-phosphate → Pyridoxamine 5'-phosphate + Pyruvate in the cytosol. D-alanine transaminase, no gene assigned.
- H2O + O2 + Pyridoxamine 5'-phosphate → Hydrogen peroxide + Ammonium + Pyridoxal 5'-phosphate in the cytosol. Pyridoxamine 5'-phosphate oxidase (EC 1.4.3.5), encoded by WP_067850589.1.
- ATP + L-Cysteine + 1-deoxy-D-xylulose 5-phosphate + L-Tyrosine → 4-Methyl-5-(2-phosphoethyl)-thiazole + L-Alanine + AMP + CO2 + H+ + H2O + Diphosphate + 4-Hydroxy-benzyl alcohol in the cytosol. Thiazole phosphate synthesis, encoded by WP_067847223.1.
- 2-Methyl-4-amino-5-hydroxymethylpyrimidine diphosphate + 4-Methyl-5-(2-phosphoethyl)-thiazole + H+ → Diphosphate + Thiamin monophosphate in the cytosol. Thiamine-phosphate diphosphorylase (EC 2.5.1.3), encoded by WP_067850843.1 or WP_067850847.1.
- ATP + Thiamin monophosphate → ADP + Thiamine diphosphate in the cytosol. Thiamine-phosphate kinase (EC 2.7.4.16), encoded by WP_067850567.1.
- 2 H2O + Thiamine diphosphate → H+ + 2 Phosphate + Thiamin in the cytosol. Acidphosphatase (EC 3.1.3.2), no gene assigned.
- ATP + Dehydroglycine + 1-deoxy-D-xylulose 5-phosphate + H+ + IscS with bound sulfur + Nicotinamide adenine dinucleotide phosphate - reduced → 4-Methyl-5-(2-phosphoethyl)-thiazole + AMP + CO2 + 2 H2O + IscS sulfur acceptor protein + Nicotinamide adenine dinucleotide phosphate + Diphosphate in the cytosol. Thiazole phosphate synthesis, encoded by WP_067846974.1 and WP_067846977.1 and WP_067849587.1 and WP_067850843.1.
- L-Cysteine + IscS sulfur acceptor protein → L-Alanine + IscS with bound sulfur in the cytosol. ISC Cysteine desulfuration, encoded by WP_067849587.1 or WP_067849939.1.
- ATP + L-Glutamate + TRNA (Glu) → AMP + L-Glutamyl-tRNA(Glu) + Diphosphate in the cytosol. Glutamyl-tRNA synthetase (EC 6.1.1.24), encoded by WP_067846575.1 or WP_067847705.1 or WP_067848365.1.
- L-Glutamyl-tRNA(Glu) + H+ + Nicotinamide adenine dinucleotide phosphate - reduced → L-Glutamate 1-semialdehyde + Nicotinamide adenine dinucleotide phosphate + TRNA (Glu) in the cytosol. Glutamyl-tRNA reductase (EC 1.2.1.70), encoded by WP_067848295.1.
- L-Glutamate 1-semialdehyde ⇌ 5-Amino-4-oxopentanoate in the cytosol. Glutamate-1-semialdehyde aminotransferase (EC 5.4.3.8), encoded by WP_067848283.1 or WP_067851588.1.
- 2 5-Amino-4-oxopentanoate → H+ + 2 H2O + Porphobilinogen in the cytosol. Porphobilinogen synthase (EC 4.2.1.24), encoded by WP_082743986.1.
- H2O + 4 Porphobilinogen → Hydroxymethylbilane + 4 Ammonium in the cytosol. Hydroxymethylbilane synthase (EC 4.3.1.8), encoded by WP_067848289.1.
- Hydroxymethylbilane → H2O + Uroporphyrinogen III in the cytosol. Uroporphyrinogen-III synthase (EC 4.2.1.75), encoded by WP_067847120.1.
- 2 S-Adenosyl-L-methionine + Uroporphyrinogen III → 2 S-Adenosyl-L-homocysteine + Dihydrosirohydrochlorin + H+ in the cytosol. Uroporphyrinogen methyltransferase (EC 2.1.1.107), encoded by WP_067847109.1 or WP_067847120.1.
- Dihydrosirohydrochlorin + Nicotinamide adenine dinucleotide → H+ + Nicotinamide adenine dinucleotide - reduced + Sirohydrochlorin in the cytosol. Sirohydrochlorin dehydrogenase (NAD) (EC 1.3.1.76), encoded by WP_067847109.1.
- Fe2+ + Sirohydrochlorin → 3 H+ + Siroheme in the cytosol. Sirohydrochlorin ferrochelatase (EC 4.99.1.4), encoded by WP_067847109.1.
- 4 H+ + Uroporphyrinogen III → 4 CO2 + Coproporphyrinogen III in the cytosol. Uroporphyrinogen decarboxylase (uroporphyrinogen III) (EC 4.1.1.37), encoded by WP_067845952.1.
- Coproporphyrinogen III + 2 H+ + O2 → 2 CO2 + 2 H2O + Protoporphyrinogen IX in the cytosol. Coproporphyrinogen oxidase (O2 required) (EC 1.3.3.3), encoded by WP_067849616.1.
- 1.5 O2 + Protoporphyrinogen IX → 3 H2O + Protoporphyrin in the cytosol. Protoporphyrinogen oxidase (aerobic) (EC 1.3.3.4), encoded by WP_067845946.1 or WP_067846700.1.
- Fe2+ + Protoporphyrin → 2 H+ + Protoheme in the cytosol. Ferrochelatase (EC 4.99.1.1), no gene assigned.
- L-Glutamate + 2-Oxo-3-hydroxy-4-phosphobutanoate ⇌ 2-Oxoglutarate + O-Phospho-4-hydroxy-L-threonine in the cytosol. O-Phospho-4-hydroxy-L-threonine:2-oxoglutarate aminotransferase (EC 2.6.1.52), no gene assigned.
- 2-Demethylmenaquinol 8 + S-Adenosyl-L-methionine → S-Adenosyl-L-homocysteine + H+ + Menaquinol 8 in the cytosol. S-adenosylmethione:2-demthylmenaquinole methyltransferase (menaquinone 8) (EC 2.1.1.163), encoded by WP_067848969.1 or WP_067849573.1.
- 5-amino-1-(5-phospho-D-ribosyl)imidazole + H2O → 4-Amino-2-methyl-5-phosphomethylpyrimidine + 2 Formate + 4 H+ in the cytosol. 4-amino-2-methyl-5-phosphomethylpyrimidine synthetase, encoded by WP_067846330.1.
- 4-Amino-2-methyl-5-phosphomethylpyrimidine + ATP → 2-Methyl-4-amino-5-hydroxymethylpyrimidine diphosphate + ADP in the cytosol. Phosphomethylpyrimidine kinase (EC 2.7.4.7), encoded by WP_067850847.1.
- 2-Methyl-4-amino-5-hydroxymethylpyrimidine diphosphate + H2O → 4-Amino-2-methyl-5-phosphomethylpyrimidine + H+ + Phosphate in the cytosol. 2-Methyl-4-amino-5-hydroxymethylpyrimidine diphosphatase, encoded by WP_067847672.1.
- 5-amino-1-(5-phospho-D-ribosyl)imidazole + H2O + Nicotinamide adenine dinucleotide → 4-Amino-2-methyl-5-phosphomethylpyrimidine + 2 Formate + 3 H+ + Nicotinamide adenine dinucleotide - reduced in the cytosol. 4-amino-2-methyl-5-phosphomethylpyrimidine synthetase, encoded by WP_067846330.1.
- L-Aspartate + H+ → Beta-Alanine + CO2 in the cytosol. Aspartate 1-decarboxylase (EC 4.1.1.15), encoded by WP_067851674.1.
- Beta-Alanine + ATP + (R)-Pantoate → AMP + H+ + (R)-Pantothenate + Diphosphate in the cytosol. Pantothenate synthase (EC 6.3.2.1), encoded by WP_067846216.1.
- ATP + (R)-Pantothenate → D-4'-Phosphopantothenate + ADP + H+ in the cytosol. Pantothenate kinase (EC 2.7.1.33), encoded by WP_067845478.1.
- L-Aspartate + Ubiquinone-8 → H+ + Iminoaspartate + Ubiquinol-8 in the cytosol. L-aspartate oxidase, encoded by WP_067846986.1.
- Dihydroxyacetone phosphate + Iminoaspartate → 2 H2O + Phosphate + Quinolinate in the cytosol. Quinolinate synthase (EC 2.5.1.72), encoded by WP_067846989.1.
- 2 H+ + 5-Phospho-alpha-D-ribose 1-diphosphate + Quinolinate → CO2 + Nicotinate D-ribonucleotide + Diphosphate in the cytosol. Nicotinate-nucleotide diphosphorylase (carboxylating) (EC 2.4.2.19), encoded by WP_067846983.1.
- L-Aspartate + Menaquinone 8 → H+ + Iminoaspartate + Menaquinol 8 in the cytosol. L-aspartate oxidase, encoded by WP_067846986.1.
- L-Aspartate + Fumarate → H+ + Iminoaspartate + Succinate in the cytosol. L-aspartate oxidase (EC 1.5.99), encoded by WP_067846986.1.
- L-Aspartate + O2 → H+ + Hydrogen peroxide + Iminoaspartate in the cytosol. L-aspartate oxidase (EC 1.4.3.16), encoded by WP_067846986.1.
- Dethiobiotin + 2 Sulfur ⇌ Biotin + Hydrogen sulfide in the cytosol. Biotin synthase (EC 2.8.1.6), no gene assigned.
- D-Ribulose 5-phosphate → 3,4-dihydroxy-2-butanone 4-phosphate + Formate + H+ in the cytosol. 3,4-Dihydroxy-2-butanone-4-phosphate synthase (EC 4.1.99.12), encoded by WP_067847951.1.
- 4-(1-D-Ribitylamino)-5-aminouracil + 3,4-dihydroxy-2-butanone 4-phosphate → 6,7-Dimethyl-8-(1-D-ribityl)lumazine + 2 H2O + Phosphate in the cytosol. Riboflavin synthase (EC 2.5.1.78), encoded by WP_067847953.1 or (WP_067847949.1 and WP_067847953.1).
- 2 6,7-Dimethyl-8-(1-D-ribityl)lumazine → 4-(1-D-Ribitylamino)-5-aminouracil + Riboflavin in the cytosol. Riboflavin synthase (EC 2.5.1.9), encoded by WP_067847953.1 or (WP_067847949.1 and WP_067847953.1).
- ATP + Riboflavin → ADP + FMN + H+ in the cytosol. Riboflavin kinase (EC 2.7.1.26), encoded by WP_067848647.1.
- ATP + FMN + H+ → Flavin adenine dinucleotide oxidized + Diphosphate in the cytosol. FMN adenylyltransferase (EC 2.7.7.2), encoded by WP_067848647.1.
- FMN + H+ + Nicotinamide adenine dinucleotide - reduced → Reduced FMN + Nicotinamide adenine dinucleotide in the cytosol. FMN reductase (EC 1.5.1.42), encoded by WP_067849474.1 or WP_067850441.1.
- FMN + H+ + Nicotinamide adenine dinucleotide phosphate - reduced → Reduced FMN + Nicotinamide adenine dinucleotide phosphate in the cytosol. FMN reductase (EC 1.5.1.39), encoded by WP_067850441.1.
- D-Erythrose 4-phosphate + H2O + Nicotinamide adenine dinucleotide ⇌ 4-Phospho-D-erythronate + 2 H+ + Nicotinamide adenine dinucleotide - reduced in the cytosol. Erythrose 4-phosphate dehydrogenase (EC 1.2.1.72), encoded by WP_067845484.1.
- 4-Phospho-D-erythronate + Nicotinamide adenine dinucleotide ⇌ H+ + Nicotinamide adenine dinucleotide - reduced + 2-Oxo-3-hydroxy-4-phosphobutanoate in the cytosol. Erythronate 4-phosphate (4per) dehydrogenase (EC 1.1.1.290), no gene assigned.
- Flavin adenine dinucleotide oxidized + H+ + Nicotinamide adenine dinucleotide - reduced → Flavin adenine dinucleotide reduced + Nicotinamide adenine dinucleotide in the cytosol. FAD reductase (EC 1.5.1.45), encoded by WP_067850884.1.
- Oxidized glutathione + H+ + Nicotinamide adenine dinucleotide phosphate - reduced ⇌ 2 Reduced glutathione + Nicotinamide adenine dinucleotide phosphate in the cytosol. Glutathione oxidoreductase (EC 1.8.1.7), encoded by WP_067850634.1.
- GTP + H2O → 2-Amino-4-hydroxy-6-(erythro-1,2,3-trihydroxypropyl)dihydropteridine triphosphate + Formate + H+ in the cytosol. GTP cyclohydrolase I (EC 3.5.4.16), encoded by WP_008341475.1 or WP_067849770.1.
- 2-Amino-4-hydroxy-6-(erythro-1,2,3-trihydroxypropyl)dihydropteridine triphosphate + H2O → Dihydroneopterin monophosphate + H+ + Diphosphate in the cytosol. Dihydroneopterin triphosphate pyrophosphatase (EC 3.6.1.67), encoded by WP_067845658.1 or WP_067848736.1 or WP_067849634.1.
- Dihydroneopterin monophosphate + H2O → Dihydroneopterin + Phosphate in the cytosol. Dihydroneopterin monophosphate dephosphorylase (EC 3.6.1.-), encoded by WP_067848736.1.
- Dihydroneopterin ⇌ 6-hydroxymethyl dihydropterin + Glycolaldehyde in the cytosol. Dihydroneopterin aldolase reversible (EC 4.1.2.25), encoded by WP_067846717.1.
- 6-hydroxymethyl dihydropterin + ATP → 6-hydroxymethyl-dihydropterin pyrophosphate + AMP + H+ in the cytosol. 6-hydroxymethyl-dihydropterin pyrophosphokinase (EC 2.7.6.3), encoded by WP_067850150.1.
- GTP + 3 H2O → 2,5-Diamino-6-(ribosylamino)-4-(3H)-pyrimidinone 5'-phosphate + Formate + 2 H+ + Diphosphate in the cytosol. GTP cyclohydrolase II (25drapp) (EC 3.5.4.25), encoded by WP_067847951.1.
- 2,5-Diamino-6-(ribosylamino)-4-(3H)-pyrimidinone 5'-phosphate + H+ + H2O → 5-Amino-6-(5'-phosphoribosylamino)uracil + Ammonium in the cytosol. Diaminohydroxyphosphoribosylaminopryrimidine deaminase (25drapp) (EC 3.5.4.26), encoded by WP_067847946.1.
- 5-Amino-6-(5'-phosphoribosylamino)uracil + H+ + Nicotinamide adenine dinucleotide phosphate - reduced → 5-Amino-6-(5'-phosphoribitylamino)uracil + Nicotinamide adenine dinucleotide phosphate in the cytosol. 5-amino-6-(5-phosphoribosylamino)uracil reductase (EC 1.1.1.193), encoded by WP_067847946.1.
- 5-Amino-6-(5'-phosphoribitylamino)uracil + H2O → 4-(1-D-Ribitylamino)-5-aminouracil + Phosphate in the cytosol. Pyrimidine phosphatase (EC 3.1.3.-), no gene assigned.
- ATP + GTP → AMP + Guanosine 3'-diphosphate 5'-triphosphate + H+ in the cytosol. GTP diphosphokinase (EC 2.7.6.5), encoded by WP_067845931.1.
- Guanosine 3'-diphosphate 5'-triphosphate + H2O → GTP + Diphosphate in the cytosol. Guanosine 3'-diphosphate 5'-triphosphate 3'-diphosphatase (EC 3.1.7.2), no gene assigned.
- 4-Methyl-5-(2-hydroxyethyl)-thiazole + ATP → 4-Methyl-5-(2-phosphoethyl)-thiazole + ADP + H+ in the cytosol. Hydroxyethylthiazole kinase (EC 2.7.1.50), encoded by WP_067850845.1.
- 4-Amino-5-hydroxymethyl-2-methylpyrimidine + ATP → 4-Amino-2-methyl-5-phosphomethylpyrimidine + ADP + H+ in the cytosol. Hydroxymethylpyrimidine kinase (ATP) (EC 2.7.1.49), encoded by WP_067850847.1.
- Chorismate ⇌ Isochorismate in the cytosol. Isochorismate synthase (EC 5.4.4.2), encoded by WP_067850867.1.
- 3-Methyl-2-oxobutanoate + H2O + 5,10-Methylenetetrahydrofolate → 2-Dehydropantoate + 5,6,7,8-Tetrahydrofolate in the cytosol. 3-methyl-2-oxobutanoate hydroxymethyltransferase (EC 2.1.2.11), encoded by WP_067846219.1.
- 2-Dehydropantoate + H+ + Nicotinamide adenine dinucleotide phosphate - reduced → Nicotinamide adenine dinucleotide phosphate + (R)-Pantoate in the cytosol. 2-dehydropantoate 2-reductase (EC 1.1.1.169), encoded by WP_067845609.1 or WP_067850463.1.
- H2O + Nicotinamide adenine dinucleotide → AMP + 2 H+ + NMN in the cytosol. NAD diphosphatase (EC 3.6.1.9), encoded by WP_067850192.1.
- ATP + H+ + NMN → Nicotinamide adenine dinucleotide + Diphosphate in the cytosol. Nicotinamide-nucleotide adenylyltransferase (EC 2.7.7.18), encoded by WP_067849561.1.
- ATP + Nicotinamide adenine dinucleotide → ADP + H+ + Nicotinamide adenine dinucleotide phosphate in the cytosol. NAD kinase (EC 2.7.1.23), encoded by WP_067848132.1.
- ATP + Deamino-NAD+ + Ammonium → AMP + H+ + Nicotinamide adenine dinucleotide + Diphosphate in the cytosol. NAD synthase (nh3) (EC 6.3.1.5), encoded by WP_067845876.1 and WP_067845879.1.
- H2O + Nicotinamide → Nicotinate + Ammonium in the cytosol. Nicotinamidase (EC 3.5.1.19), encoded by WP_067847717.1 or WP_067849176.1.
- N-((R)-4-Phosphopantothenoyl)-L-cysteine + H+ → CO2 + Pantetheine 4'-phosphate in the cytosol. Phosphopantothenoylcysteine decarboxylase (EC 4.1.1.36), encoded by WP_067849855.1.
- ATP + H+ + Pantetheine 4'-phosphate → Dephospho-CoA + Diphosphate in the cytosol. Pantetheine-phosphate adenylyltransferase (EC 2.7.7.3), encoded by WP_067851251.1.
- ATP + Dephospho-CoA → ADP + Coenzyme A + H+ in the cytosol. Dephospho-CoA kinase (EC 2.7.1.24), encoded by WP_067847523.1.
- ATP + N Ribosylnicotinamide C11H15N2O5 → ADP + H+ + NMN in the cytosol. Ribosylnicotinamide kinase (EC 2.7.1.22), encoded by WP_067850476.1.
- 2-Succinyl-6-hydroxy-2,4-cyclohexadiene-1-carboxylate → H2O + O-Succinylbenzoate in the cytosol. O-succinylbenzoate-CoA synthase (EC 4.2.1.113), encoded by WP_067850749.1.
- ATP + Coenzyme A + O-Succinylbenzoate → AMP + Diphosphate + O-Succinylbenzoyl-CoA in the cytosol. O-succinylbenzoate-CoA ligase (EC 6.2.1.26), encoded by WP_067850927.1.
- O-Succinylbenzoyl-CoA → Coenzyme A + 1,4-Dihydroxy-2-naphthoate in the cytosol. Naphthoate synthase (EC 4.1.3.36), encoded by WP_067850865.1.
- S-Adenosyl-L-methionine + Nicotinamide adenine dinucleotide phosphate - reduced + L-Tyrosine → P-Cresol + 5'-Deoxyadenosine + Dehydroglycine + H+ + L-Methionine + Nicotinamide adenine dinucleotide phosphate in the cytosol. Tyrosine lyase (EC 4.1.99.19), encoded by WP_067847223.1.
- 5'-Deoxyadenosine + H2O → 5'-deoxyribose + Adenine in the cytosol. 5'-deoxyadenosine nuclosidase, encoded by WP_067847244.1.

Genes: WP_067847672.1, WP_067847244.1, WP_067848429.1, WP_067849577.1, WP_067848969.1, WP_067849573.1, WP_067846330.1, WP_067847946.1, WP_067851674.1, WP_067846986.1, WP_067850097.1, WP_067849616.1, WP_067847951.1, WP_067848271.1, WP_067846717.1, WP_067850148.1, WP_067846805.1, WP_067848144.1, WP_067849731.1, WP_067851426.1, WP_067848736.1, WP_067845658.1, WP_067849634.1, WP_067847523.1, WP_067845609.1, WP_067850463.1, WP_067848620.1, WP_067847050.1, WP_067845484.1, WP_067850884.1, WP_067848647.1, WP_067849474.1, WP_067850441.1, WP_067848283.1, WP_067851588.1, WP_067848295.1, WP_067846575.1, WP_067847705.1, WP_067848365.1, WP_067847064.1, WP_067850634.1, WP_008341475.1, WP_067849770.1, WP_067845931.1, WP_067850845.1, WP_067848289.1, WP_067850847.1, WP_067850150.1, WP_067850867.1, WP_067849587.1, WP_067849939.1, WP_067847241.1, WP_067847882.1, WP_067846578.1, WP_067846899.1, WP_067846219.1, WP_067850192.1, WP_067848132.1, WP_067845876.1, WP_067845879.1, WP_067849561.1, WP_067847717.1, WP_067849176.1, WP_067846983.1, WP_067850865.1, WP_067848851.1, WP_067848854.1, WP_067846164.1, WP_067846216.1, WP_067850589.1, WP_067845478.1, WP_082743986.1, WP_067849855.1, WP_067845946.1, WP_067846700.1, WP_067851251.1, WP_067846989.1, WP_067847953.1, WP_067847949.1, WP_067850476.1, WP_067847109.1, WP_067850927.1, WP_067850749.1, WP_067847223.1, WP_067846974.1, WP_067846977.1, WP_067850843.1, WP_067850567.1, WP_067847120.1, WP_067845952.1

Subsystem: Cofactor and Prosthetic Group Biosynthesis